UMP biosynthesis via de novo pathway in Boudabousia liubingyangii

Class: Pyrimidine metabolism. Proteins placed by automatic annotation (unreviewed entries).

Sub-pathway: (S)-dihydroorotate from bicarbonate
Step 1 of 3: carbamoyl-phosphate synthase (glutamine-hydrolyzing) (EC 6.3.5.5); glutaminase (EC 3.5.1.2). Genes: carA (BSR29_04570, A0A1Q5PNH8)
  hydrogencarbonate + L-glutamine + 2 ATP + H2O = carbamoyl phosphate + L-glutamate + 2 ADP + phosphate + 2 H(+) [RHEA:18633]
  L-glutamine + H2O = L-glutamate + NH4(+) [RHEA:15889]
Step 1 of 3: carbamoyl-phosphate synthase (glutamine-hydrolyzing) (EC 6.3.5.5); carbamoyl-phosphate synthase (ammonia) (EC 6.3.4.16). Genes: carB (BSR29_04575, A0A1Q5PNM7)
  hydrogencarbonate + L-glutamine + 2 ATP + H2O = carbamoyl phosphate + L-glutamate + 2 ADP + phosphate + 2 H(+) [RHEA:18633]
  hydrogencarbonate + NH4(+) + 2 ATP = carbamoyl phosphate + 2 ADP + phosphate + 2 H(+) [RHEA:18029]
Step 2 of 3: aspartate carbamoyltransferase (EC 2.1.3.2). Genes: pyrB (BSR29_04560, A0A1Q5PNM6)
  carbamoyl phosphate + L-aspartate = N-carbamoyl-L-aspartate + phosphate + H(+) [RHEA:20013]
Step 3 of 3: dihydroorotase (EC 3.5.2.3). Genes: pyrC (BSR29_04565, A0A1Q5PNV2)
  (S)-dihydroorotate + H2O = N-carbamoyl-L-aspartate + H(+) [RHEA:24296]

Sub-pathway: orotate from (S)-dihydroorotate (quinone route)
Step 1 of 1: dihydroorotate dehydrogenase (quinone) (EC 1.3.5.2). Genes: BSR29_08255 (A0A1Q5PJB0)
  (S)-dihydroorotate + a quinone = orotate + a quinol [RHEA:30187]

Sub-pathway: UMP from orotate
Step 1 of 2: orotate phosphoribosyltransferase (EC 2.4.2.10). Genes: pyrE (BSR29_05445, A0A1Q5PLN3)
  orotidine 5'-phosphate + diphosphate = orotate + 5-phospho-alpha-D-ribose 1-diphosphate [RHEA:10380]
Step 2 of 2: orotidine-5'-phosphate decarboxylase (EC 4.1.1.23). Genes: BSR29_04580 (A0A1Q5PNJ5)
  orotidine 5'-phosphate + H(+) = UMP + CO2 [RHEA:11596]
